# RNA biosynthesis > RNA polymerase II-dependent transcription > transcription co-activation > SAGA complex > SPT recruitment module > component SPT20/ADA5

Organism: Asparagus officinalis
Source: MapMan bin assignment (PLAZA 5.0)

Genes assigned to this bin (2):
- evm.TU.AsparagusV1_03.1352.V1.1
- evm.TU.AsparagusV1_06.660.V1.1

Identifier: 15.3.4.3.3.3
Parent bin: RNA biosynthesis > RNA polymerase II-dependent transcription > transcription co-activation > SAGA complex > SPT recruitment module
